Organism: Solanum lycopersicum
Source: MapMan bin assignment (PLAZA 5.0)

Genes assigned to this bin (1):
- LOC101253561 (uncharacterized LOC101253561)

MapMan bin: Protein biosynthesis > organelle machinery > mitochondrial ribosome > large ribosomal subunit proteome > component mtRPL1
Identifier: 17.7.1.1.1
Parent bin: Protein biosynthesis > organelle machinery > mitochondrial ribosome > large ribosomal subunit proteome
